Organism: Herbinix luporum SD1D, genome GCF_900070325.1 (Clostridia); 9 of 15 orthologous groups of one pathway present.

- AccA, Acetyl-CoA carboxylase alpha subunit (COG0825; EC 6.4.1.2): SD1D_RS09180 (WP_058258636.1, 261 aa)
- AccB, Biotin carboxyl carrier protein (COG0511): SD1D_RS05530 (WP_058258008.1, 133 aa), SD1D_RS09195 (WP_058258637.1, 152 aa)
- AccD, Acetyl-CoA carboxylase beta subunit (COG0777; EC 6.4.1.2): SD1D_RS12480 (WP_173803209.1, 261 aa)
- FabD, Malonyl CoA-acyl carrier protein transacylase (COG0331; EC 2.3.1.39): SD1D_RS09210 (WP_058258640.1, 313 aa)
- FabH, 3-oxoacyl-[acyl-carrier-protein] synthase III (COG0332; EC 2.3.1.41;EC 2.3.1.180): SD1D_RS09225 (WP_058258642.1, 327 aa)
- FabG, 3-oxoacyl-[acyl-carrier-protein] reductase (COG1028; EC 1.1.1.100): SD1D_RS01080 (WP_058257211.1, 244 aa), SD1D_RS01765 (WP_058257332.1, 249 aa), SD1D_RS09205 (WP_173803199.1, 246 aa), SD1D_RS09590 (WP_058258706.1, 252 aa)
- FabA, 3-hydroxymyristoyl/3-hydroxydecanoyl-[acyl carrier protein] dehydratase (COG0764; EC 4.2.1.59): SD1D_RS09190 (WP_058259246.1, 142 aa)
- FabB, 3-oxoacyl-[acyl-carrier-protein] synthase (COG0304; EC 2.3.1.41): SD1D_RS09200 (WP_058258638.1, 412 aa)
- AcpP, Acyl carrier protein (COG0236): SD1D_RS05485 (WP_058259208.1, 76 aa), SD1D_RS07835 (WP_058258390.1, 76 aa), SD1D_RS09220 (WP_058258641.1, 78 aa)
Not found in this genome: AccC (COG0439), FabI (COG0623), PaaJ (COG0183), FadB (COG1250), CaiD (COG1024), CaiA (COG1960)

Pathway or system: Fatty acids biosynthesis.
